Glycine, serine and threonine metabolism in unclassified Clostridiales 4 (metagenomic species pangenome msp_0911)
Subsystem of Gut microbiome atlas model msp_0911, a genome-scale metabolic model of unclassified Clostridiales 4 (metagenomic species pangenome msp_0911). It holds 14 reactions.
The model file names no subsystems; reactions are grouped by the subsystem or pathway that their identifiers have in BiGG, VMH, KEGG or MetaCyc, so a group may be only a fragment of its pathway.

1. ATP:L-aspartate 4-phosphotransferase, EC 2.7.2.4
   ATP + L-Aspartate + H+ ⇌ ADP + 4-Phospho-L-aspartate  (cytosol)

2. L-Aspartate-4-semialdehyde:NADP+ oxidoreductase (phosphorylating), EC 1.2.1.11
   NADP + Phosphate + L-Aspartate4-semialdehyde ⇌ NADPH + 4-Phospho-L-aspartate  (cytosol)

3. Sarcosine:oxygen oxidoreductase (demethylating), EC 1.5.3.1
   H2O + O2 + Sarcosine → H2O2 + Glycine + Formaldehyde  (cytosol)

4. Glycine:2-oxoglutarate aminotransferase, EC 2.6.1.4
   2-Oxoglutarate + Glycine ⇌ L-Glutamate + Glyoxalate  (cytosol)

5. 3-Phosphoserine:2-oxoglutarate aminotransferase, EC 2.6.1.52
   2-Oxoglutarate + phosphoserine ⇌ L-Glutamate + 3-Phosphonooxypyruvate  (cytosol)

6. 3-Phospho-D-glycerate:NAD+ 2-oxidoreductase, EC 1.1.1.95
   NADH + H+ + 3-Phosphonooxypyruvate → NAD + 3-Phosphoglycerate  (cytosol)

7. 5,10-Methylenetetrahydrofolate:glycine hydroxymethyltransferase, EC 2.1.2.1
   H2O + Glycine + 5-10-Methylenetetrahydrofolate ⇌ L-Serine + Tetrahydrofolate  (cytosol)

8. L-Serine hydro-lyase (adding indoleglycerol-phosphate), EC 4.2.1.20
   L-Serine + Indoleglycerol phosphate → H2O + L-Tryptophan + Glyceraldehyde3-phosphate  (cytosol)

9. L-Cystathionine Lysteine-lyase (deaminating), EC 4.4.1.1
   H2O + Cystathionine ⇌ NH3 + L-Cysteine + 2-Oxobutyrate  (cytosol)

10. D-Glycerate:NADP+ 2-oxidoreductase, EC 1.1.1.26, 1.1.1.29, 1.1.1.81
   NADH + H+ + Hydroxypyruvate → NAD + Glycerate  (cytosol)

11. D-Glycerate:NADP+ 2-oxidoreductase, EC 1.1.1.79, 1.1.1.81
   NADPH + H+ + Hydroxypyruvate → NADP + Glycerate  (cytosol)

12. O-Phospho-L-homoserine phospho-lyase (adding water), EC 4.2.3.1, 4.2.99.2
   H2O + O-Phospho-L-homoserine → Phosphate + H+ + L-Threonine  (cytosol)

13. choline dehydrogenase, EC 1.1.1.1
   NADH + H+ + Betaine aldehyde → NAD + Choline  (cytosol)

14. rxn12191, EC 1.1.1.1
   NADPH + H+ + Betaine aldehyde → NADP + Choline  (cytosol)